Coenzyme metabolism > thiamine pyrophosphate biosynthesis > hydroxymethylpyrimidine diphosphate biosynthesis > bifunctional hydroxymethylpyrimidine kinase and thiamine-phosphate diphosphorylase (Th1)
Olea europaea, MapMan bin assignment (PLAZA 5.0)

Identifier: 7.2.1.2
Parent bin: Coenzyme metabolism > thiamine pyrophosphate biosynthesis > hydroxymethylpyrimidine diphosphate biosynthesis

Genes assigned to this bin (1):
- Oeu049828.1
